UMP biosynthesis via de novo pathway in Neotamlana nanhaiensis

Class: Pyrimidine metabolism. Proteins placed by automatic annotation (unreviewed entries).

Sub-pathway: (S)-dihydroorotate from bicarbonate
Step 1 of 3: carbamoyl-phosphate synthase (glutamine-hydrolyzing) (EC 6.3.5.5); glutaminase (EC 3.5.1.2). Genes: carA (PK35_12575, A0A0D7VYL8)
  hydrogencarbonate + L-glutamine + 2 ATP + H2O = carbamoyl phosphate + L-glutamate + 2 ADP + phosphate + 2 H(+) [RHEA:18633]
  L-glutamine + H2O = L-glutamate + NH4(+) [RHEA:15889]
Step 2 of 3: aspartate carbamoyltransferase (EC 2.1.3.2). Genes: pyrB (PK35_01285, A0A0D7W5R8)
  carbamoyl phosphate + L-aspartate = N-carbamoyl-L-aspartate + phosphate + H(+) [RHEA:20013]

Sub-pathway: orotate from (S)-dihydroorotate (quinone route)
Step 1 of 1: dihydroorotate dehydrogenase (quinone) (EC 1.3.5.2). Genes: pyrD (PK35_14605, A0A0D7W0U1)
  (S)-dihydroorotate + a quinone = orotate + a quinol [RHEA:30187]

Sub-pathway: UMP from orotate
Step 1 of 2: orotate phosphoribosyltransferase (EC 2.4.2.10). Genes: pyrE (PK35_16710, A0A0D7VW55)
  orotidine 5'-phosphate + diphosphate = orotate + 5-phospho-alpha-D-ribose 1-diphosphate [RHEA:10380]
Step 2 of 2: orotidine-5'-phosphate decarboxylase (EC 4.1.1.23). Genes: pyrF (PK35_02160, A0A0D7W632)
  orotidine 5'-phosphate + H(+) = UMP + CO2 [RHEA:11596]
